Organism: Streptomyces cellostaticus. Proteins placed by automatic annotation (unreviewed entries).

Sub-pathway: acetyl-CoA from acetate
Step 1 of 2: acetate kinase (EC 2.7.2.1). Genes: ackA (AQI88_24585, A0A117PVL0)
  acetate + ATP = acetyl phosphate + ADP [RHEA:11352]
Step 2 of 2: phosphate acetyltransferase (EC 2.3.1.8). Genes: AQI88_24590 (A0A101NIN6)
  acetyl-CoA + phosphate = acetyl phosphate + CoA [RHEA:19521]

Pathway: acetyl-CoA biosynthesis (metabolic intermediate biosynthesis) in Streptomyces cellostaticus.
